ecModel (Yeast-Species-GEMs, ec_Saccharomyces_cerevisiae_GEM): Phosphatidylinositol signaling system (part 4 of 4)
Organism: Saccharomyces cerevisiae S288C
448 reactions and 22 genes.

reaction | equation | compartment | EC | gene rule | PMID
arm_r_3202: PI 4,5-P2 phosphatase (1-18:0, 2-16:1), cytoplasm (arm) | H2O + 1-phosphatidyl-1D-myo-inositol 4,5-bisphosphate (1-18:0, 2-16:1) → pmet_r_3202 | cytoplasm | - | INP51 or INP52 or INP53 | -
r_3202No1: PI 4,5-P2 phosphatase (1-18:0, 2-16:1), cytoplasm (No1) | 2.5253e-05 prot_P40559 + pmet_r_3202 → phosphate + 1-phosphatidyl-1D-myo-inositol 4-phosphate (1-18:0, 2-16:1) | cytoplasm | - | INP51 | -
arm_r_3154: PI 4-P phosphatase (1-18:0, 2-16:1), cytoplasm (arm) | H2O + 1-phosphatidyl-1D-myo-inositol 4-phosphate (1-18:0, 2-16:1) → pmet_r_3154 | cytoplasm | - | INP51 or INP52 or INP53 | -
r_3154No1: PI 4-P phosphatase (1-18:0, 2-16:1), cytoplasm (No1) | 2.5253e-05 prot_P40559 + pmet_r_3154 → phosphate + 1-phosphatidyl-1D-myo-inositol (1-18:0, 2-16:1) | cytoplasm | - | INP51 | -
r_3154No2: PI 4-P phosphatase (1-18:0, 2-16:1), cytoplasm (No2) | 2.5253e-05 prot_P50942 + pmet_r_3154 → phosphate + 1-phosphatidyl-1D-myo-inositol (1-18:0, 2-16:1) | cytoplasm | - | INP52 | -
r_3154No3: PI 4-P phosphatase (1-18:0, 2-16:1), cytoplasm (No3) | 2.5253e-05 prot_Q12271 + pmet_r_3154 → phosphate + 1-phosphatidyl-1D-myo-inositol (1-18:0, 2-16:1) | cytoplasm | - | INP53 | -
r_3202No2: PI 4,5-P2 phosphatase (1-18:0, 2-16:1), cytoplasm (No2) | 2.5253e-05 prot_P50942 + pmet_r_3202 → phosphate + 1-phosphatidyl-1D-myo-inositol 4-phosphate (1-18:0, 2-16:1) | cytoplasm | - | INP52 | -
r_3202No3: PI 4,5-P2 phosphatase (1-18:0, 2-16:1), cytoplasm (No3) | 2.5253e-05 prot_Q12271 + pmet_r_3202 → phosphate + 1-phosphatidyl-1D-myo-inositol 4-phosphate (1-18:0, 2-16:1) | cytoplasm | - | INP53 | -
arm_r_3203: PI 4,5-P2 phosphatase (1-18:1, 2-16:1), cytoplasm (arm) | H2O + 1-phosphatidyl-1D-myo-inositol 4,5-bisphosphate (1-18:1, 2-16:1) → pmet_r_3203 | cytoplasm | - | INP51 or INP52 or INP53 | -
r_3203No1: PI 4,5-P2 phosphatase (1-18:1, 2-16:1), cytoplasm (No1) | 2.5253e-05 prot_P40559 + pmet_r_3203 → phosphate + 1-phosphatidyl-1D-myo-inositol 4-phosphate (1-18:1, 2-16:1) | cytoplasm | - | INP51 | -
arm_r_3155: PI 4-P phosphatase (1-18:1, 2-16:1), cytoplasm (arm) | H2O + 1-phosphatidyl-1D-myo-inositol 4-phosphate (1-18:1, 2-16:1) → pmet_r_3155 | cytoplasm | - | INP51 or INP52 or INP53 | -
r_3155No1: PI 4-P phosphatase (1-18:1, 2-16:1), cytoplasm (No1) | 2.5253e-05 prot_P40559 + pmet_r_3155 → phosphate + 1-phosphatidyl-1D-myo-inositol (1-18:1, 2-16:1) | cytoplasm | - | INP51 | -
r_3155No2: PI 4-P phosphatase (1-18:1, 2-16:1), cytoplasm (No2) | 2.5253e-05 prot_P50942 + pmet_r_3155 → phosphate + 1-phosphatidyl-1D-myo-inositol (1-18:1, 2-16:1) | cytoplasm | - | INP52 | -
r_3155No3: PI 4-P phosphatase (1-18:1, 2-16:1), cytoplasm (No3) | 2.5253e-05 prot_Q12271 + pmet_r_3155 → phosphate + 1-phosphatidyl-1D-myo-inositol (1-18:1, 2-16:1) | cytoplasm | - | INP53 | -
r_3203No2: PI 4,5-P2 phosphatase (1-18:1, 2-16:1), cytoplasm (No2) | 2.5253e-05 prot_P50942 + pmet_r_3203 → phosphate + 1-phosphatidyl-1D-myo-inositol 4-phosphate (1-18:1, 2-16:1) | cytoplasm | - | INP52 | -
r_3203No3: PI 4,5-P2 phosphatase (1-18:1, 2-16:1), cytoplasm (No3) | 2.5253e-05 prot_Q12271 + pmet_r_3203 → phosphate + 1-phosphatidyl-1D-myo-inositol 4-phosphate (1-18:1, 2-16:1) | cytoplasm | - | INP53 | -
arm_r_3204: PI 4,5-P2 phosphatase (1-16:0, 2-18:1), cytoplasm (arm) | H2O + 1-phosphatidyl-1D-myo-inositol 4,5-bisphosphate (1-16:0, 2-18:1) → pmet_r_3204 | cytoplasm | - | INP51 or INP52 or INP53 | -
r_3204No1: PI 4,5-P2 phosphatase (1-16:0, 2-18:1), cytoplasm (No1) | 2.5253e-05 prot_P40559 + pmet_r_3204 → phosphate + 1-phosphatidyl-1D-myo-inositol 4-phosphate (1-16:0, 2-18:1) | cytoplasm | - | INP51 | -
arm_r_3156: PI 4-P phosphatase (1-16:0, 2-18:1), cytoplasm (arm) | H2O + 1-phosphatidyl-1D-myo-inositol 4-phosphate (1-16:0, 2-18:1) → pmet_r_3156 | cytoplasm | - | INP51 or INP52 or INP53 | -
r_3156No1: PI 4-P phosphatase (1-16:0, 2-18:1), cytoplasm (No1) | 2.5253e-05 prot_P40559 + pmet_r_3156 → phosphate + 1-phosphatidyl-1D-myo-inositol (1-16:0, 2-18:1) | cytoplasm | - | INP51 | -
r_3156No2: PI 4-P phosphatase (1-16:0, 2-18:1), cytoplasm (No2) | 2.5253e-05 prot_P50942 + pmet_r_3156 → phosphate + 1-phosphatidyl-1D-myo-inositol (1-16:0, 2-18:1) | cytoplasm | - | INP52 | -
r_3156No3: PI 4-P phosphatase (1-16:0, 2-18:1), cytoplasm (No3) | 2.5253e-05 prot_Q12271 + pmet_r_3156 → phosphate + 1-phosphatidyl-1D-myo-inositol (1-16:0, 2-18:1) | cytoplasm | - | INP53 | -
r_3204No2: PI 4,5-P2 phosphatase (1-16:0, 2-18:1), cytoplasm (No2) | 2.5253e-05 prot_P50942 + pmet_r_3204 → phosphate + 1-phosphatidyl-1D-myo-inositol 4-phosphate (1-16:0, 2-18:1) | cytoplasm | - | INP52 | -
r_3204No3: PI 4,5-P2 phosphatase (1-16:0, 2-18:1), cytoplasm (No3) | 2.5253e-05 prot_Q12271 + pmet_r_3204 → phosphate + 1-phosphatidyl-1D-myo-inositol 4-phosphate (1-16:0, 2-18:1) | cytoplasm | - | INP53 | -
arm_r_3205: PI 4,5-P2 phosphatase (1-16:1, 2-18:1), cytoplasm (arm) | H2O + 1-phosphatidyl-1D-myo-inositol 4,5-bisphosphate (1-16:1, 2-18:1) → pmet_r_3205 | cytoplasm | - | INP51 or INP52 or INP53 | -
r_3205No1: PI 4,5-P2 phosphatase (1-16:1, 2-18:1), cytoplasm (No1) | 2.5253e-05 prot_P40559 + pmet_r_3205 → phosphate + 1-phosphatidyl-1D-myo-inositol 4-phosphate (1-16:1, 2-18:1) | cytoplasm | - | INP51 | -
arm_r_3157: PI 4-P phosphatase (1-16:1, 2-18:1), cytoplasm (arm) | H2O + 1-phosphatidyl-1D-myo-inositol 4-phosphate (1-16:1, 2-18:1) → pmet_r_3157 | cytoplasm | - | INP51 or INP52 or INP53 | -
r_3157No1: PI 4-P phosphatase (1-16:1, 2-18:1), cytoplasm (No1) | 2.5253e-05 prot_P40559 + pmet_r_3157 → phosphate + 1-phosphatidyl-1D-myo-inositol (1-16:1, 2-18:1) | cytoplasm | - | INP51 | -
r_3157No2: PI 4-P phosphatase (1-16:1, 2-18:1), cytoplasm (No2) | 2.5253e-05 prot_P50942 + pmet_r_3157 → phosphate + 1-phosphatidyl-1D-myo-inositol (1-16:1, 2-18:1) | cytoplasm | - | INP52 | -
r_3157No3: PI 4-P phosphatase (1-16:1, 2-18:1), cytoplasm (No3) | 2.5253e-05 prot_Q12271 + pmet_r_3157 → phosphate + 1-phosphatidyl-1D-myo-inositol (1-16:1, 2-18:1) | cytoplasm | - | INP53 | -
r_3205No2: PI 4,5-P2 phosphatase (1-16:1, 2-18:1), cytoplasm (No2) | 2.5253e-05 prot_P50942 + pmet_r_3205 → phosphate + 1-phosphatidyl-1D-myo-inositol 4-phosphate (1-16:1, 2-18:1) | cytoplasm | - | INP52 | -
r_3205No3: PI 4,5-P2 phosphatase (1-16:1, 2-18:1), cytoplasm (No3) | 2.5253e-05 prot_Q12271 + pmet_r_3205 → phosphate + 1-phosphatidyl-1D-myo-inositol 4-phosphate (1-16:1, 2-18:1) | cytoplasm | - | INP53 | -
arm_r_3206: PI 4,5-P2 phosphatase (1-18:0, 2-18:1), cytoplasm (arm) | H2O + 1-phosphatidyl-1D-myo-inositol 4,5-bisphosphate (1-18:0, 2-18:1) → pmet_r_3206 | cytoplasm | - | INP51 or INP52 or INP53 | -
r_3206No1: PI 4,5-P2 phosphatase (1-18:0, 2-18:1), cytoplasm (No1) | 2.5253e-05 prot_P40559 + pmet_r_3206 → phosphate + 1-phosphatidyl-1D-myo-inositol 4-phosphate (1-18:0, 2-18:1) | cytoplasm | - | INP51 | -
arm_r_3158: PI 4-P phosphatase (1-18:0, 2-18:1), cytoplasm (arm) | H2O + 1-phosphatidyl-1D-myo-inositol 4-phosphate (1-18:0, 2-18:1) → pmet_r_3158 | cytoplasm | - | INP51 or INP52 or INP53 | -
r_3158No1: PI 4-P phosphatase (1-18:0, 2-18:1), cytoplasm (No1) | 2.5253e-05 prot_P40559 + pmet_r_3158 → phosphate + 1-phosphatidyl-1D-myo-inositol (1-18:0, 2-18:1) | cytoplasm | - | INP51 | -
r_3158No2: PI 4-P phosphatase (1-18:0, 2-18:1), cytoplasm (No2) | 2.5253e-05 prot_P50942 + pmet_r_3158 → phosphate + 1-phosphatidyl-1D-myo-inositol (1-18:0, 2-18:1) | cytoplasm | - | INP52 | -
r_3158No3: PI 4-P phosphatase (1-18:0, 2-18:1), cytoplasm (No3) | 2.5253e-05 prot_Q12271 + pmet_r_3158 → phosphate + 1-phosphatidyl-1D-myo-inositol (1-18:0, 2-18:1) | cytoplasm | - | INP53 | -
r_3206No2: PI 4,5-P2 phosphatase (1-18:0, 2-18:1), cytoplasm (No2) | 2.5253e-05 prot_P50942 + pmet_r_3206 → phosphate + 1-phosphatidyl-1D-myo-inositol 4-phosphate (1-18:0, 2-18:1) | cytoplasm | - | INP52 | -
r_3206No3: PI 4,5-P2 phosphatase (1-18:0, 2-18:1), cytoplasm (No3) | 2.5253e-05 prot_Q12271 + pmet_r_3206 → phosphate + 1-phosphatidyl-1D-myo-inositol 4-phosphate (1-18:0, 2-18:1) | cytoplasm | - | INP53 | -
arm_r_3207: PI 4,5-P2 phosphatase (1-18:1, 2-18:1), cytoplasm (arm) | H2O + 1-phosphatidyl-1D-myo-inositol 4,5-bisphosphate (1-18:1, 2-18:1) → pmet_r_3207 | cytoplasm | - | INP51 or INP52 or INP53 | -
r_3207No1: PI 4,5-P2 phosphatase (1-18:1, 2-18:1), cytoplasm (No1) | 2.5253e-05 prot_P40559 + pmet_r_3207 → phosphate + 1-phosphatidyl-1D-myo-inositol 4-phosphate (1-18:1, 2-18:1) | cytoplasm | - | INP51 | -
arm_r_3159: PI 4-P phosphatase (1-18:1, 2-18:1), cytoplasm (arm) | H2O + 1-phosphatidyl-1D-myo-inositol 4-phosphate (1-18:1, 2-18:1) → pmet_r_3159 | cytoplasm | - | INP51 or INP52 or INP53 | -
r_3159No1: PI 4-P phosphatase (1-18:1, 2-18:1), cytoplasm (No1) | 2.5253e-05 prot_P40559 + pmet_r_3159 → phosphate + 1-phosphatidyl-1D-myo-inositol (1-18:1, 2-18:1) | cytoplasm | - | INP51 | -
r_3159No2: PI 4-P phosphatase (1-18:1, 2-18:1), cytoplasm (No2) | 2.5253e-05 prot_P50942 + pmet_r_3159 → phosphate + 1-phosphatidyl-1D-myo-inositol (1-18:1, 2-18:1) | cytoplasm | - | INP52 | -
r_3159No3: PI 4-P phosphatase (1-18:1, 2-18:1), cytoplasm (No3) | 2.5253e-05 prot_Q12271 + pmet_r_3159 → phosphate + 1-phosphatidyl-1D-myo-inositol (1-18:1, 2-18:1) | cytoplasm | - | INP53 | -
r_3207No2: PI 4,5-P2 phosphatase (1-18:1, 2-18:1), cytoplasm (No2) | 2.5253e-05 prot_P50942 + pmet_r_3207 → phosphate + 1-phosphatidyl-1D-myo-inositol 4-phosphate (1-18:1, 2-18:1) | cytoplasm | - | INP52 | -
r_3207No3: PI 4,5-P2 phosphatase (1-18:1, 2-18:1), cytoplasm (No3) | 2.5253e-05 prot_Q12271 + pmet_r_3207 → phosphate + 1-phosphatidyl-1D-myo-inositol 4-phosphate (1-18:1, 2-18:1) | cytoplasm | - | INP53 | -
r_3208No1: PI 4,5-P2 phosphatase (1-16:0, 2-16:1), ER membrane (No1) | H2O [endoplasmic reticulum membrane] + 1-phosphatidyl-1D-myo-inositol 4,5-bisphosphate (1-16:0, 2-16:1) [endoplasmic reticulum membrane] + 2.5253e-05 prot_Q08227 [cytoplasm] → phosphate [endoplasmic reticulum membrane] + 1-phosphatidyl-1D-myo-inositol 4-phosphate (1-16:0, 2-16:1) [endoplasmic reticulum membrane] | several | - | INP54 | -
r_3160No1: PI 4-P phosphatase (1-16:0, 2-16:1), ER membrane (No1) | H2O [endoplasmic reticulum membrane] + 1-phosphatidyl-1D-myo-inositol 4-phosphate (1-16:0, 2-16:1) [endoplasmic reticulum membrane] + 3.3347e-07 prot_P32368 [cytoplasm] → phosphate [endoplasmic reticulum membrane] + 1-phosphatidyl-1D-myo-inositol (1-16:0, 2-16:1) [endoplasmic reticulum membrane] | several | - | SAC1 | -
r_3209No1: PI 4,5-P2 phosphatase (1-16:1, 2-16:1), ER membrane (No1) | H2O [endoplasmic reticulum membrane] + 1-phosphatidyl-1D-myo-inositol 4,5-bisphosphate (1-16:1, 2-16:1) [endoplasmic reticulum membrane] + 2.5253e-05 prot_Q08227 [cytoplasm] → phosphate [endoplasmic reticulum membrane] + 1-phosphatidyl-1D-myo-inositol 4-phosphate (1-16:1, 2-16:1) [endoplasmic reticulum membrane] | several | - | INP54 | -
r_3161No1: PI 4-P phosphatase (1-16:1, 2-16:1), ER membrane (No1) | H2O [endoplasmic reticulum membrane] + 1-phosphatidyl-1D-myo-inositol 4-phosphate (1-16:1, 2-16:1) [endoplasmic reticulum membrane] + 3.3347e-07 prot_P32368 [cytoplasm] → phosphate [endoplasmic reticulum membrane] + 1-phosphatidyl-1D-myo-inositol (1-16:1, 2-16:1) [endoplasmic reticulum membrane] | several | - | SAC1 | -
r_3210No1: PI 4,5-P2 phosphatase (1-18:0, 2-16:1), ER membrane (No1) | H2O [endoplasmic reticulum membrane] + 1-phosphatidyl-1D-myo-inositol 4,5-bisphosphate (1-18:0, 2-16:1) [endoplasmic reticulum membrane] + 2.5253e-05 prot_Q08227 [cytoplasm] → phosphate [endoplasmic reticulum membrane] + 1-phosphatidyl-1D-myo-inositol 4-phosphate (1-18:0, 2-16:1) [endoplasmic reticulum membrane] | several | - | INP54 | -
r_3162No1: PI 4-P phosphatase (1-18:0, 2-16:1), ER membrane (No1) | H2O [endoplasmic reticulum membrane] + 1-phosphatidyl-1D-myo-inositol 4-phosphate (1-18:0, 2-16:1) [endoplasmic reticulum membrane] + 3.3347e-07 prot_P32368 [cytoplasm] → phosphate [endoplasmic reticulum membrane] + 1-phosphatidyl-1D-myo-inositol (1-18:0, 2-16:1) [endoplasmic reticulum membrane] | several | - | SAC1 | -
r_3211No1: PI 4,5-P2 phosphatase (1-18:1, 2-16:1), ER membrane (No1) | H2O [endoplasmic reticulum membrane] + 1-phosphatidyl-1D-myo-inositol 4,5-bisphosphate (1-18:1, 2-16:1) [endoplasmic reticulum membrane] + 2.5253e-05 prot_Q08227 [cytoplasm] → phosphate [endoplasmic reticulum membrane] + 1-phosphatidyl-1D-myo-inositol 4-phosphate (1-18:1, 2-16:1) [endoplasmic reticulum membrane] | several | - | INP54 | -
r_3163No1: PI 4-P phosphatase (1-18:1, 2-16:1), ER membrane (No1) | H2O [endoplasmic reticulum membrane] + 1-phosphatidyl-1D-myo-inositol 4-phosphate (1-18:1, 2-16:1) [endoplasmic reticulum membrane] + 3.3347e-07 prot_P32368 [cytoplasm] → phosphate [endoplasmic reticulum membrane] + 1-phosphatidyl-1D-myo-inositol (1-18:1, 2-16:1) [endoplasmic reticulum membrane] | several | - | SAC1 | -
r_3212No1: PI 4,5-P2 phosphatase (1-16:0, 2-18:1), ER membrane (No1) | H2O [endoplasmic reticulum membrane] + 1-phosphatidyl-1D-myo-inositol 4,5-bisphosphate (1-16:0, 2-18:1) [endoplasmic reticulum membrane] + 2.5253e-05 prot_Q08227 [cytoplasm] → phosphate [endoplasmic reticulum membrane] + 1-phosphatidyl-1D-myo-inositol 4-phosphate (1-16:0, 2-18:1) [endoplasmic reticulum membrane] | several | - | INP54 | -
r_3164No1: PI 4-P phosphatase (1-16:0, 2-18:1), ER membrane (No1) | H2O [endoplasmic reticulum membrane] + 1-phosphatidyl-1D-myo-inositol 4-phosphate (1-16:0, 2-18:1) [endoplasmic reticulum membrane] + 3.3347e-07 prot_P32368 [cytoplasm] → phosphate [endoplasmic reticulum membrane] + 1-phosphatidyl-1D-myo-inositol (1-16:0, 2-18:1) [endoplasmic reticulum membrane] | several | - | SAC1 | -
r_3213No1: PI 4,5-P2 phosphatase (1-16:1, 2-18:1), ER membrane (No1) | H2O [endoplasmic reticulum membrane] + 1-phosphatidyl-1D-myo-inositol 4,5-bisphosphate (1-16:1, 2-18:1) [endoplasmic reticulum membrane] + 2.5253e-05 prot_Q08227 [cytoplasm] → phosphate [endoplasmic reticulum membrane] + 1-phosphatidyl-1D-myo-inositol 4-phosphate (1-16:1, 2-18:1) [endoplasmic reticulum membrane] | several | - | INP54 | -
r_3165No1: PI 4-P phosphatase (1-16:1, 2-18:1), ER membrane (No1) | H2O [endoplasmic reticulum membrane] + 1-phosphatidyl-1D-myo-inositol 4-phosphate (1-16:1, 2-18:1) [endoplasmic reticulum membrane] + 3.3347e-07 prot_P32368 [cytoplasm] → phosphate [endoplasmic reticulum membrane] + 1-phosphatidyl-1D-myo-inositol (1-16:1, 2-18:1) [endoplasmic reticulum membrane] | several | - | SAC1 | -
r_3214No1: PI 4,5-P2 phosphatase (1-18:0, 2-18:1), ER membrane (No1) | H2O [endoplasmic reticulum membrane] + 1-phosphatidyl-1D-myo-inositol 4,5-bisphosphate (1-18:0, 2-18:1) [endoplasmic reticulum membrane] + 2.5253e-05 prot_Q08227 [cytoplasm] → phosphate [endoplasmic reticulum membrane] + 1-phosphatidyl-1D-myo-inositol 4-phosphate (1-18:0, 2-18:1) [endoplasmic reticulum membrane] | several | - | INP54 | -
r_3166No1: PI 4-P phosphatase (1-18:0, 2-18:1), ER membrane (No1) | H2O [endoplasmic reticulum membrane] + 1-phosphatidyl-1D-myo-inositol 4-phosphate (1-18:0, 2-18:1) [endoplasmic reticulum membrane] + 3.3347e-07 prot_P32368 [cytoplasm] → phosphate [endoplasmic reticulum membrane] + 1-phosphatidyl-1D-myo-inositol (1-18:0, 2-18:1) [endoplasmic reticulum membrane] | several | - | SAC1 | -
r_3215No1: PI 4,5-P2 phosphatase (1-18:1, 2-18:1), ER membrane (No1) | H2O [endoplasmic reticulum membrane] + 1-phosphatidyl-1D-myo-inositol 4,5-bisphosphate (1-18:1, 2-18:1) [endoplasmic reticulum membrane] + 2.5253e-05 prot_Q08227 [cytoplasm] → phosphate [endoplasmic reticulum membrane] + 1-phosphatidyl-1D-myo-inositol 4-phosphate (1-18:1, 2-18:1) [endoplasmic reticulum membrane] | several | - | INP54 | -
r_3167No1: PI 4-P phosphatase (1-18:1, 2-18:1), ER membrane (No1) | H2O [endoplasmic reticulum membrane] + 1-phosphatidyl-1D-myo-inositol 4-phosphate (1-18:1, 2-18:1) [endoplasmic reticulum membrane] + 3.3347e-07 prot_P32368 [cytoplasm] → phosphate [endoplasmic reticulum membrane] + 1-phosphatidyl-1D-myo-inositol (1-18:1, 2-18:1) [endoplasmic reticulum membrane] | several | - | SAC1 | -
r_2432No1: CDP-diacylglycerol synthase (1-16:0, 2-16:1), ER membrane (No1) | H+ [endoplasmic reticulum membrane] + phosphatidate (1-16:0, 2-16:1) [endoplasmic reticulum membrane] + CTP [endoplasmic reticulum membrane] + 3.1141e-05 prot_P38221 [cytoplasm] → diphosphate [endoplasmic reticulum membrane] + CDP-diacylglycerol (1-16:0, 2-16:1) [endoplasmic reticulum membrane] | several | - | CDS1 | -
r_2454No1: PI synthase (1-16:0, 2-16:1), ER membrane (No1) | CDP-diacylglycerol (1-16:0, 2-16:1) [endoplasmic reticulum membrane] + myo-inositol [endoplasmic reticulum membrane] + 0.00061275 prot_P06197 [cytoplasm] → H+ [endoplasmic reticulum membrane] + CMP [endoplasmic reticulum membrane] + 1-phosphatidyl-1D-myo-inositol (1-16:0, 2-16:1) [endoplasmic reticulum membrane] | several | - | PIS1 | -
r_2432_REVNo1: CDP-diacylglycerol synthase (1-16:0, 2-16:1), ER membrane (reversible) (No1) | diphosphate [endoplasmic reticulum membrane] + CDP-diacylglycerol (1-16:0, 2-16:1) [endoplasmic reticulum membrane] + 3.1141e-05 prot_P38221 [cytoplasm] → H+ [endoplasmic reticulum membrane] + phosphatidate (1-16:0, 2-16:1) [endoplasmic reticulum membrane] + CTP [endoplasmic reticulum membrane] | several | - | CDS1 | -
r_2433No1: CDP-diacylglycerol synthase (1-16:1, 2-16:1), ER membrane (No1) | H+ [endoplasmic reticulum membrane] + phosphatidate (1-16:1, 2-16:1) [endoplasmic reticulum membrane] + CTP [endoplasmic reticulum membrane] + 3.1141e-05 prot_P38221 [cytoplasm] → diphosphate [endoplasmic reticulum membrane] + CDP-diacylglycerol (1-16:1, 2-16:1) [endoplasmic reticulum membrane] | several | - | CDS1 | -
r_2455No1: PI synthase (1-16:1, 2-16:1), ER membrane (No1) | CDP-diacylglycerol (1-16:1, 2-16:1) [endoplasmic reticulum membrane] + myo-inositol [endoplasmic reticulum membrane] + 0.00061275 prot_P06197 [cytoplasm] → H+ [endoplasmic reticulum membrane] + CMP [endoplasmic reticulum membrane] + 1-phosphatidyl-1D-myo-inositol (1-16:1, 2-16:1) [endoplasmic reticulum membrane] | several | - | PIS1 | -
r_2433_REVNo1: CDP-diacylglycerol synthase (1-16:1, 2-16:1), ER membrane (reversible) (No1) | diphosphate [endoplasmic reticulum membrane] + CDP-diacylglycerol (1-16:1, 2-16:1) [endoplasmic reticulum membrane] + 3.1141e-05 prot_P38221 [cytoplasm] → H+ [endoplasmic reticulum membrane] + phosphatidate (1-16:1, 2-16:1) [endoplasmic reticulum membrane] + CTP [endoplasmic reticulum membrane] | several | - | CDS1 | -
r_2434No1: CDP-diacylglycerol synthase (1-18:0, 2-16:1), ER membrane (No1) | H+ [endoplasmic reticulum membrane] + phosphatidate (1-18:0, 2-16:1) [endoplasmic reticulum membrane] + CTP [endoplasmic reticulum membrane] + 3.1141e-05 prot_P38221 [cytoplasm] → diphosphate [endoplasmic reticulum membrane] + CDP-diacylglycerol (1-18:0, 2-16:1) [endoplasmic reticulum membrane] | several | - | CDS1 | -
r_2456No1: PI synthase (1-18:0, 2-16:1), ER membrane (No1) | CDP-diacylglycerol (1-18:0, 2-16:1) [endoplasmic reticulum membrane] + myo-inositol [endoplasmic reticulum membrane] + 0.00061275 prot_P06197 [cytoplasm] → H+ [endoplasmic reticulum membrane] + CMP [endoplasmic reticulum membrane] + 1-phosphatidyl-1D-myo-inositol (1-18:0, 2-16:1) [endoplasmic reticulum membrane] | several | - | PIS1 | -
r_2434_REVNo1: CDP-diacylglycerol synthase (1-18:0, 2-16:1), ER membrane (reversible) (No1) | diphosphate [endoplasmic reticulum membrane] + CDP-diacylglycerol (1-18:0, 2-16:1) [endoplasmic reticulum membrane] + 3.1141e-05 prot_P38221 [cytoplasm] → H+ [endoplasmic reticulum membrane] + phosphatidate (1-18:0, 2-16:1) [endoplasmic reticulum membrane] + CTP [endoplasmic reticulum membrane] | several | - | CDS1 | -
r_2435No1: CDP-diacylglycerol synthase (1-18:1, 2-16:1), ER membrane (No1) | H+ [endoplasmic reticulum membrane] + phosphatidate (1-18:1, 2-16:1) [endoplasmic reticulum membrane] + CTP [endoplasmic reticulum membrane] + 3.1141e-05 prot_P38221 [cytoplasm] → diphosphate [endoplasmic reticulum membrane] + CDP-diacylglycerol (1-18:1, 2-16:1) [endoplasmic reticulum membrane] | several | - | CDS1 | -
r_2457No1: PI synthase (1-18:1, 2-16:1), ER membrane (No1) | CDP-diacylglycerol (1-18:1, 2-16:1) [endoplasmic reticulum membrane] + myo-inositol [endoplasmic reticulum membrane] + 0.00061275 prot_P06197 [cytoplasm] → H+ [endoplasmic reticulum membrane] + CMP [endoplasmic reticulum membrane] + 1-phosphatidyl-1D-myo-inositol (1-18:1, 2-16:1) [endoplasmic reticulum membrane] | several | - | PIS1 | -
r_2435_REVNo1: CDP-diacylglycerol synthase (1-18:1, 2-16:1), ER membrane (reversible) (No1) | diphosphate [endoplasmic reticulum membrane] + CDP-diacylglycerol (1-18:1, 2-16:1) [endoplasmic reticulum membrane] + 3.1141e-05 prot_P38221 [cytoplasm] → H+ [endoplasmic reticulum membrane] + phosphatidate (1-18:1, 2-16:1) [endoplasmic reticulum membrane] + CTP [endoplasmic reticulum membrane] | several | - | CDS1 | -
r_2436No1: CDP-diacylglycerol synthase (1-16:0, 2-18:1), ER membrane (No1) | H+ [endoplasmic reticulum membrane] + phosphatidate (1-16:0, 2-18:1) [endoplasmic reticulum membrane] + CTP [endoplasmic reticulum membrane] + 3.1141e-05 prot_P38221 [cytoplasm] → diphosphate [endoplasmic reticulum membrane] + CDP-diacylglycerol (1-16:0, 2-18:1) [endoplasmic reticulum membrane] | several | - | CDS1 | -
r_2458No1: PI synthase (1-16:0, 2-18:1), ER membrane (No1) | CDP-diacylglycerol (1-16:0, 2-18:1) [endoplasmic reticulum membrane] + myo-inositol [endoplasmic reticulum membrane] + 0.00061275 prot_P06197 [cytoplasm] → H+ [endoplasmic reticulum membrane] + CMP [endoplasmic reticulum membrane] + 1-phosphatidyl-1D-myo-inositol (1-16:0, 2-18:1) [endoplasmic reticulum membrane] | several | - | PIS1 | -
r_2436_REVNo1: CDP-diacylglycerol synthase (1-16:0, 2-18:1), ER membrane (reversible) (No1) | diphosphate [endoplasmic reticulum membrane] + CDP-diacylglycerol (1-16:0, 2-18:1) [endoplasmic reticulum membrane] + 3.1141e-05 prot_P38221 [cytoplasm] → H+ [endoplasmic reticulum membrane] + phosphatidate (1-16:0, 2-18:1) [endoplasmic reticulum membrane] + CTP [endoplasmic reticulum membrane] | several | - | CDS1 | -
r_2437No1: CDP-diacylglycerol synthase (1-16:1, 2-18:1), ER membrane (No1) | H+ [endoplasmic reticulum membrane] + phosphatidate (1-16:1, 2-18:1) [endoplasmic reticulum membrane] + CTP [endoplasmic reticulum membrane] + 3.1141e-05 prot_P38221 [cytoplasm] → diphosphate [endoplasmic reticulum membrane] + CDP-diacylglycerol (1-16:1, 2-18:1) [endoplasmic reticulum membrane] | several | - | CDS1 | -
r_2459No1: PI synthase (1-16:1, 2-18:1), ER membrane (No1) | CDP-diacylglycerol (1-16:1, 2-18:1) [endoplasmic reticulum membrane] + myo-inositol [endoplasmic reticulum membrane] + 0.00061275 prot_P06197 [cytoplasm] → H+ [endoplasmic reticulum membrane] + CMP [endoplasmic reticulum membrane] + 1-phosphatidyl-1D-myo-inositol (1-16:1, 2-18:1) [endoplasmic reticulum membrane] | several | - | PIS1 | -
r_2437_REVNo1: CDP-diacylglycerol synthase (1-16:1, 2-18:1), ER membrane (reversible) (No1) | diphosphate [endoplasmic reticulum membrane] + CDP-diacylglycerol (1-16:1, 2-18:1) [endoplasmic reticulum membrane] + 3.1141e-05 prot_P38221 [cytoplasm] → H+ [endoplasmic reticulum membrane] + phosphatidate (1-16:1, 2-18:1) [endoplasmic reticulum membrane] + CTP [endoplasmic reticulum membrane] | several | - | CDS1 | -
r_2438No1: CDP-diacylglycerol synthase (1-18:0, 2-18:1), ER membrane (No1) | H+ [endoplasmic reticulum membrane] + phosphatidate (1-18:0, 2-18:1) [endoplasmic reticulum membrane] + CTP [endoplasmic reticulum membrane] + 3.1141e-05 prot_P38221 [cytoplasm] → diphosphate [endoplasmic reticulum membrane] + CDP-diacylglycerol (1-18:0, 2-18:1) [endoplasmic reticulum membrane] | several | - | CDS1 | -
r_2460No1: PI synthase (1-18:0, 2-18:1), ER membrane (No1) | CDP-diacylglycerol (1-18:0, 2-18:1) [endoplasmic reticulum membrane] + myo-inositol [endoplasmic reticulum membrane] + 0.00061275 prot_P06197 [cytoplasm] → H+ [endoplasmic reticulum membrane] + CMP [endoplasmic reticulum membrane] + 1-phosphatidyl-1D-myo-inositol (1-18:0, 2-18:1) [endoplasmic reticulum membrane] | several | - | PIS1 | -
r_2438_REVNo1: CDP-diacylglycerol synthase (1-18:0, 2-18:1), ER membrane (reversible) (No1) | diphosphate [endoplasmic reticulum membrane] + CDP-diacylglycerol (1-18:0, 2-18:1) [endoplasmic reticulum membrane] + 3.1141e-05 prot_P38221 [cytoplasm] → H+ [endoplasmic reticulum membrane] + phosphatidate (1-18:0, 2-18:1) [endoplasmic reticulum membrane] + CTP [endoplasmic reticulum membrane] | several | - | CDS1 | -
r_2439No1: CDP-diacylglycerol synthase (1-18:1, 2-18:1), ER membrane (No1) | H+ [endoplasmic reticulum membrane] + phosphatidate (1-18:1, 2-18:1) [endoplasmic reticulum membrane] + CTP [endoplasmic reticulum membrane] + 3.1141e-05 prot_P38221 [cytoplasm] → diphosphate [endoplasmic reticulum membrane] + CDP-diacylglycerol (1-18:1, 2-18:1) [endoplasmic reticulum membrane] | several | - | CDS1 | -
r_2461No1: PI synthase (1-18:1, 2-18:1), ER membrane (No1) | CDP-diacylglycerol (1-18:1, 2-18:1) [endoplasmic reticulum membrane] + myo-inositol [endoplasmic reticulum membrane] + 0.00061275 prot_P06197 [cytoplasm] → H+ [endoplasmic reticulum membrane] + CMP [endoplasmic reticulum membrane] + 1-phosphatidyl-1D-myo-inositol (1-18:1, 2-18:1) [endoplasmic reticulum membrane] | several | - | PIS1 | -
r_2439_REVNo1: CDP-diacylglycerol synthase (1-18:1, 2-18:1), ER membrane (reversible) (No1) | diphosphate [endoplasmic reticulum membrane] + CDP-diacylglycerol (1-18:1, 2-18:1) [endoplasmic reticulum membrane] + 3.1141e-05 prot_P38221 [cytoplasm] → H+ [endoplasmic reticulum membrane] + phosphatidate (1-18:1, 2-18:1) [endoplasmic reticulum membrane] + CTP [endoplasmic reticulum membrane] | several | - | CDS1 | -
r_2440No1: CDP-diacylglycerol synthase (1-16:0, 2-16:1), mitochondrial membrane (No1) | phosphatidate (1-16:0, 2-16:1) [mitochondrial membrane] + CTP [mitochondrial membrane] + H+ [mitochondrial membrane] + 3.1141e-05 prot_P38221 [cytoplasm] → diphosphate [mitochondrial membrane] + CDP-diacylglycerol (1-16:0, 2-16:1) [mitochondrial membrane] | several | - | CDS1 | -
r_2440_REVNo1: CDP-diacylglycerol synthase (1-16:0, 2-16:1), mitochondrial membrane (reversible) (No1) | diphosphate [mitochondrial membrane] + CDP-diacylglycerol (1-16:0, 2-16:1) [mitochondrial membrane] + 3.1141e-05 prot_P38221 [cytoplasm] → phosphatidate (1-16:0, 2-16:1) [mitochondrial membrane] + CTP [mitochondrial membrane] + H+ [mitochondrial membrane] | several | - | CDS1 | -
r_2441No1: CDP-diacylglycerol synthase (1-16:1, 2-16:1), mitochondrial membrane (No1) | CTP [mitochondrial membrane] + H+ [mitochondrial membrane] + phosphatidate (1-16:1, 2-16:1) [mitochondrial membrane] + 3.1141e-05 prot_P38221 [cytoplasm] → diphosphate [mitochondrial membrane] + CDP-diacylglycerol (1-16:1, 2-16:1) [mitochondrial membrane] | several | - | CDS1 | -
r_2441_REVNo1: CDP-diacylglycerol synthase (1-16:1, 2-16:1), mitochondrial membrane (reversible) (No1) | diphosphate [mitochondrial membrane] + CDP-diacylglycerol (1-16:1, 2-16:1) [mitochondrial membrane] + 3.1141e-05 prot_P38221 [cytoplasm] → CTP [mitochondrial membrane] + H+ [mitochondrial membrane] + phosphatidate (1-16:1, 2-16:1) [mitochondrial membrane] | several | - | CDS1 | -
r_2442No1: CDP-diacylglycerol synthase (1-18:0, 2-16:1), mitochondrial membrane (No1) | CTP [mitochondrial membrane] + H+ [mitochondrial membrane] + phosphatidate (1-18:0, 2-16:1) [mitochondrial membrane] + 3.1141e-05 prot_P38221 [cytoplasm] → diphosphate [mitochondrial membrane] + CDP-diacylglycerol (1-18:0, 2-16:1) [mitochondrial membrane] | several | - | CDS1 | -
r_2442_REVNo1: CDP-diacylglycerol synthase (1-18:0, 2-16:1), mitochondrial membrane (reversible) (No1) | diphosphate [mitochondrial membrane] + CDP-diacylglycerol (1-18:0, 2-16:1) [mitochondrial membrane] + 3.1141e-05 prot_P38221 [cytoplasm] → CTP [mitochondrial membrane] + H+ [mitochondrial membrane] + phosphatidate (1-18:0, 2-16:1) [mitochondrial membrane] | several | - | CDS1 | -
r_2443No1: CDP-diacylglycerol synthase (1-18:1, 2-16:1), mitochondrial membrane (No1) | CTP [mitochondrial membrane] + H+ [mitochondrial membrane] + phosphatidate (1-18:1, 2-16:1) [mitochondrial membrane] + 3.1141e-05 prot_P38221 [cytoplasm] → diphosphate [mitochondrial membrane] + CDP-diacylglycerol (1-18:1, 2-16:1) [mitochondrial membrane] | several | - | CDS1 | -
r_2443_REVNo1: CDP-diacylglycerol synthase (1-18:1, 2-16:1), mitochondrial membrane (reversible) (No1) | diphosphate [mitochondrial membrane] + CDP-diacylglycerol (1-18:1, 2-16:1) [mitochondrial membrane] + 3.1141e-05 prot_P38221 [cytoplasm] → CTP [mitochondrial membrane] + H+ [mitochondrial membrane] + phosphatidate (1-18:1, 2-16:1) [mitochondrial membrane] | several | - | CDS1 | -
r_2444No1: CDP-diacylglycerol synthase (1-16:0, 2-18:1), mitochondrial membrane (No1) | CTP [mitochondrial membrane] + H+ [mitochondrial membrane] + phosphatidate (1-16:0, 2-18:1) [mitochondrial membrane] + 3.1141e-05 prot_P38221 [cytoplasm] → diphosphate [mitochondrial membrane] + CDP-diacylglycerol (1-16:0, 2-18:1) [mitochondrial membrane] | several | - | CDS1 | -
r_2444_REVNo1: CDP-diacylglycerol synthase (1-16:0, 2-18:1), mitochondrial membrane (reversible) (No1) | diphosphate [mitochondrial membrane] + CDP-diacylglycerol (1-16:0, 2-18:1) [mitochondrial membrane] + 3.1141e-05 prot_P38221 [cytoplasm] → CTP [mitochondrial membrane] + H+ [mitochondrial membrane] + phosphatidate (1-16:0, 2-18:1) [mitochondrial membrane] | several | - | CDS1 | -
r_2445No1: CDP-diacylglycerol synthase (1-16:1, 2-18:1), mitochondrial membrane (No1) | CTP [mitochondrial membrane] + H+ [mitochondrial membrane] + phosphatidate (1-16:1, 2-18:1) [mitochondrial membrane] + 3.1141e-05 prot_P38221 [cytoplasm] → diphosphate [mitochondrial membrane] + CDP-diacylglycerol (1-16:1, 2-18:1) [mitochondrial membrane] | several | - | CDS1 | -
r_2445_REVNo1: CDP-diacylglycerol synthase (1-16:1, 2-18:1), mitochondrial membrane (reversible) (No1) | diphosphate [mitochondrial membrane] + CDP-diacylglycerol (1-16:1, 2-18:1) [mitochondrial membrane] + 3.1141e-05 prot_P38221 [cytoplasm] → CTP [mitochondrial membrane] + H+ [mitochondrial membrane] + phosphatidate (1-16:1, 2-18:1) [mitochondrial membrane] | several | - | CDS1 | -